RNA degradation - Glutamicibacter ectropisis
KEGG pathway gey03018
Organism: Glutamicibacter ectropisis (Prokaryotes > Bacteria > Actinomycetota > Glutamicibacter)
Derived from the reference map by orthology, which does not show that the pathway is active here.
Only part of this genome's gene assignments is listed here.
Class: Genetic Information Processing > Folding, sorting and degradation

Genes
- QMQ05_04930: polyribonucleotide nucleotidyltransferase [K00962; EC 2.7.7.8]
- eno (QMQ05_03550): enolase 1/2/3 [K01689; EC 4.2.1.11]
- rho (QMQ05_06090): transcription termination factor Rho [K03628]
- QMQ05_02515: RecQ family ATP-dependent DNA helicase [K03654; EC 5.6.2.4]
- dnaK (QMQ05_12510): molecular chaperone DnaK [K04043]
- groL (QMQ05_02800): chaperonin GroEL [K04077; EC 5.6.1.7]
- groL (QMQ05_11300): chaperonin GroEL [K04077; EC 5.6.1.7]
- ppk2 (QMQ05_05235): polyphosphate kinase [K22468; EC 2.7.4.34]
